UDP-N-acetyl-alpha-D-glucosamine biosynthesis in Oxylabes madagascariensis

Class: Nucleotide-sugar biosynthesis. Proteins placed by automatic annotation (unreviewed entries).

Sub-pathway: N-acetyl-alpha-D-glucosamine 1-phosphate from alpha-D-glucosamine 6-phosphate (route I)
Step 1 of 2: glucosamine-phosphate N-acetyltransferase (EC 2.3.1.4). Genes: Gnpnat1 (OXYMAD_R07061, A0A7L2R0R3)
  D-glucosamine 6-phosphate + acetyl-CoA = N-acetyl-D-glucosamine 6-phosphate + CoA + H(+) [RHEA:10292]
Step 2 of 2: phosphoacetylglucosamine mutase (EC 5.4.2.3). Genes: Pgm3 (OXYMAD_R04820, A0A7L2QSQ0)
  N-acetyl-alpha-D-glucosamine 1-phosphate = N-acetyl-D-glucosamine 6-phosphate [RHEA:23804]
